# Vsig10
Organism: Mus musculus (translated from human by orthology)
Identifier: D3YX43
Protein name: V-set and immunoglobulin domain-containing protein 10

Regulation collected from pathway and interaction resources:
- Il6st (Interleukin-6 receptor subunit beta) acts on Vsig10 [Cellinker; PMID 32589946]